Organism: Prasinoderma coloniale
Source: MapMan bin assignment (PLAZA 5.0)

Genes assigned to this bin (3):
- PRCOL_00000146
- PRCOL_00002869
- PRCOL_00003638

MapMan bin: Protein modification > phosphorylation > protein serine/threonine phosphatase superfamily > PPP Fe-Zn-dependent phosphatase families > Shewanella-like phosphatase (SLP)
Identifier: 18.4.25.1.8
Parent bin: Protein modification > phosphorylation > protein serine/threonine phosphatase superfamily > PPP Fe-Zn-dependent phosphatase families
